EMBL GEMs Arsenicicoccus bolidensis DSM 15745: Alanine and Aspartate Metabolism
Organism: Arsenicicoccus bolidensis DSM 15745
7 reactions and 11 genes.
The model file names no subsystems; reactions are grouped by the subsystem or pathway that their identifiers have in BiGG, VMH, KEGG or MetaCyc, so a group may be only a fragment of its pathway.

1. Alanine racemase (ALAR), EC 5.1.1.1
   L-Alanine ⇌ D-Alanine  (cytosol)
   Genes: WP_029210267.1 or WP_029210268.1 or WP_029211372.1

2. L-alanine transaminase (ALATA_L), EC 2.6.1.2
   2-Oxoglutarate + L-Alanine ⇌ L-Glutamate + Pyruvate  (cytosol)
   Genes: WP_029212160.1

3. Aspartate transaminase (ASPTA), EC 2.6.1.1
   2-Oxoglutarate + L-Aspartate ⇌ L-Glutamate + Oxaloacetate  (cytosol)
   Genes: WP_029210353.1 or WP_029211518.1 or WP_029212416.1 or WP_034252435.1

4. L-asparaginase (ASNNpp), EC 3.5.1.38
   L-Asparagine + H2O → L-Aspartate + Ammonium  (periplasm)
   Genes: WP_029212379.1

5. L-asparaginase (ASNN), EC 3.5.1.38
   L-Asparagine + H2O → L-Aspartate + Ammonium  (cytosol)
   Genes: WP_029212379.1 or WP_029212915.1

6. Asparagine synthase (glutamine-hydrolysing) (ASNS1), EC 6.3.5.4
   L-Aspartate + ATP + L-Glutamine + H2O → AMP + L-Asparagine + L-Glutamate + H+ + Diphosphate  (cytosol)
   Genes: WP_029210555.1

7. Asparagine synthetase (ASNS2), EC 6.3.1.1
   L-Aspartate + ATP + Ammonium → AMP + L-Asparagine + H+ + Diphosphate  (cytosol)
   Genes: WP_029212379.1